One subsystem of EMBL GEMs Microbacterium ketosireducens DSM 12510, a genome-scale metabolic model of Microbacterium ketosireducens DSM 12510: 20 reactions and 16 genes.
The model file names no subsystems; reactions are grouped by the subsystem or pathway that their identifiers have in BiGG, VMH, KEGG or MetaCyc, so a group may be only a fragment of its pathway.

1. 3-hydroxyisobutyryl-CoA hydrolase, EC 3.1.2.4
   H2O + (S)-3-Hydroxyisobutyryl-CoA => CoA + H+ + 3-Hydroxy-2-methylpropanoate  (cytosol)

2. 3-hydroxyisobutyrate dehydrogenase, EC 1.1.1.35
   NAD+ + 3-Hydroxy-2-methylpropanoate => H+ + NADH + (S)-Methylmalonate semialdehyde  (cytosol)
   Genes: WP_045275672.1

3. Acetolactate synthase, EC 2.2.1.6
   H+ + 2 Pyruvate => (S)-2-Acetolactate + CO2  (cytosol)
   Genes: WP_045276300.1 and WP_045276301.1

4. Ketol-acid reductoisomerase (2,3-dihydroxy-3-methylbutanoate), EC 1.1.1.86
   (R)-2,3-Dihydroxy-3-methylbutanoate + NADP+ <=> (S)-2-Acetolactate + H+ + NADPH  (cytosol)
   Genes: WP_045276299.1

5. Acyl CoA dehydrogenase  isobutyryl CoA, EC 1.3.99.2
   O2 + 2 Isobutyryl-CoA => 2 H2O + 2 2-Methylprop-2-enoyl-CoA  (cytosol)
   Genes: WP_045276042.1 or WP_045276953.1

6. Dihydroxy-acid dehydratase (2,3-dihydroxy-3-methylbutanoate), EC 4.2.1.9
   (R)-2,3-Dihydroxy-3-methylbutanoate => 3-Methyl-2-oxobutanoate + H2O  (cytosol)
   Genes: WP_045276302.1 or WP_045277171.1 or WP_045277276.1

7. 2-isopropylmalate synthase, EC 2.3.3.13
   3-Methyl-2-oxobutanoate + Acetyl-CoA + H2O => 3-Carboxy-3-hydroxy-4-methylpentanoate + CoA + H+  (cytosol)
   Genes: WP_045276787.1

8. 2-isopropylmalate hydratase, EC 4.2.1.33
   2-Isopropylmaleate + H2O <=> 3-Carboxy-3-hydroxy-4-methylpentanoate  (cytosol)
   Genes: WP_045276271.1 and WP_045276272.1

9. Valine dehydrogenase, EC 1.4.1.23, 1.4.1.9
   H2O + NAD+ + L-Valine <=> 3-Methyl-2-oxobutanoate + H+ + NADH + Ammonium  (cytosol)
   Genes: WP_045276080.1

10. Valine transaminase, EC 2.6.1.6
   2-Oxoglutarate + L-Valine <=> 3-Methyl-2-oxobutanoate + L-Glutamate  (cytosol)
   Genes: WP_045276288.1

11. Isoleucine transaminase, EC 2.6.1.42
   2-Oxoglutarate + L-Isoleucine <=> (S)-3-Methyl-2-oxopentanoate + L-Glutamate  (cytosol)
   Genes: WP_045276288.1

12. Leucine transaminase, EC 2.6.1.67
   2-Oxoglutarate + L-Leucine <=> 4-Methyl-2-oxopentanoate + L-Glutamate  (cytosol)
   Genes: WP_045276288.1

13. L leucine dehydrogenase, EC 1.4.1.9
   H2O + L-Leucine + NAD+ <=> 4-Methyl-2-oxopentanoate + H+ + NADH + Ammonium  (cytosol)
   Genes: WP_045276080.1

14. 3-isopropylmalate dehydrogenase, EC 1.1.1.85
   3-Carboxy-2-hydroxy-4-methylpentanoate + NAD+ => 3-Carboxy-4-methyl-2-oxopentanoate + H+ + NADH  (cytosol)
   Genes: WP_045276289.1

15. 2-Oxo-4-methyl-3-carboxypentanoate decarboxylation, EC 1.1.1.85
   3-Carboxy-4-methyl-2-oxopentanoate + H+ => 4-Methyl-2-oxopentanoate + CO2  (cytosol)
   Genes: none (spontaneous)

16. 3-isopropylmalate dehydratase, EC 4.2.1.33
   3-Carboxy-2-hydroxy-4-methylpentanoate <=> 2-Isopropylmaleate + H2O  (cytosol)
   Genes: WP_045276271.1 and WP_045276272.1

17. L-threonine deaminase, EC 4.3.1.19
   L-Threonine => 2-Oxobutanoate + Ammonium  (cytosol)
   Genes: WP_045275786.1

18. 2-aceto-2-hydroxybutanoate synthase, EC 2.2.1.6
   2-Oxobutanoate + H+ + Pyruvate => (S)-2-Aceto-2-hydroxybutanoate + CO2  (cytosol)

19. Ketol-acid reductoisomerase (2-Acetolactate), EC 1.1.1.86
   (S)-2-Aceto-2-hydroxybutanoate + H+ + NADPH <=> (R)-2,3-Dihydroxy-3-methylpentanoate + NADP+  (cytosol)
   Genes: WP_045276299.1

20. Dihydroxy-acid dehydratase (2,3-dihydroxy-3-methylpentanoate), EC 4.2.1.9
   (R)-2,3-Dihydroxy-3-methylpentanoate => (S)-3-Methyl-2-oxopentanoate + H2O  (cytosol)
   Genes: WP_045277171.1 or WP_045277276.1

Subsystem: Valine, leucine, and isoleucine metabolism